Cobalamine/B12 biosynthesis in Bergeyella cardium HPQL

Genome GCF_009914665.1 (Bacteroidota); 1 of 24 orthologous groups present.

- CobN, Cobalamin biosynthesis protein CobN, Mg-chelatase (COG1429; EC 6.6.1.2): DBX24_RS01600 (WP_160223769.1, 1426 aa)
Not found in this genome: CysG (COG0007), CobF (COG2243), CobJ (COG1010), CobM (COG2875), CobK (COG2099), CobL (COG2241), CobL (COG2242), CobH (COG2082), CobB (COG1797), CobT2 (COG4547), BtuR (COG2109), PduO (COG2096), CobQ (COG1492), CbiB (COG1270), CobY (COG2266), CobU (COG2087), CobS (COG0368), CbiK (COG4822), SirB (COG2138), CbiG (COG2073), CbiD (COG1903), CobT (COG2038), CbiZ (COG1865)
